L-methionine biosynthesis via de novo pathway in Neolewinella aquimaris

Class: Amino-acid biosynthesis. Proteins placed by automatic annotation (unreviewed entries).

Sub-pathway: L-homocysteine from O-succinyl-L-homoserine
Step 1 of 1. Genes: metZ (GGR28_003681, A0A840E7N4)
  O-succinyl-L-homoserine + hydrogen sulfide = L-homocysteine + succinate [RHEA:27826]

Sub-pathway: L-homoserine from L-aspartate
Step 1 of 3: aspartate kinase (EC 2.7.2.4). Genes: GGR28_000297 (A0A840E9I3)
  L-aspartate + ATP = 4-phospho-L-aspartate + ADP [RHEA:23776]
Step 1 of 3: aspartate kinase (EC 2.7.2.4); homoserine dehydrogenase (EC 1.1.1.3). Genes: GGR28_001393 (A0A840ECU0)
  L-aspartate + ATP = 4-phospho-L-aspartate + ADP [RHEA:23776]
  L-homoserine + NAD(+) = L-aspartate 4-semialdehyde + NADH + H(+) [RHEA:15757]
  L-homoserine + NADP(+) = L-aspartate 4-semialdehyde + NADPH + H(+) [RHEA:15761]
Step 2 of 3: aspartate-semialdehyde dehydrogenase (EC 1.2.1.11). Genes: asd (GGR28_000993, A0A840DZP7)
  L-aspartate 4-semialdehyde + phosphate + NADP(+) = 4-phospho-L-aspartate + NADPH + H(+) [RHEA:24284]

Sub-pathway: L-methionine from L-homocysteine (MetH route)
Step 1 of 1: methionine synthase (EC 2.1.1.13). Genes: GGR28_002499 (A0A840E820)
  (6S)-5-methyl-5,6,7,8-tetrahydrofolate + L-homocysteine = (6S)-5,6,7,8-tetrahydrofolate + L-methionine [RHEA:11172]

Sub-pathway: O-acetyl-L-homoserine from L-homoserine
Step 1 of 1: homoserine O-acetyltransferase (EC 2.3.1.31). Genes: metXA (GGR28_003464, A0A840EBB4)
  L-homoserine + acetyl-CoA = O-acetyl-L-homoserine + CoA [RHEA:13701]
